Ubiquinone and other terpenoid-quinone biosynthesis in Corynebacterium lowii
Subsystem of 1544413.3 (emmamglass/ProbioticsAndWomensHealth), a genome-scale metabolic model of Corynebacterium lowii. It holds 18 reactions and 13 genes.
The model file names no subsystems; reactions are grouped by the subsystem or pathway that their identifiers have in BiGG, VMH, KEGG or MetaCyc, so a group may be only a fragment of its pathway.
The model names genes by KEGG entries, such as lrs:PX52LOC_04221. These are probably homologs, not this organism's own genes.

reaction | equation | compartment | EC | gene rule | PMID
rxn32357_c: R05614 | 2-Octaprenyl-3-methyl-5-hydroxy-6-methoxy-1,4-benzoquinone + S-Adenosyl-L-methionine <=> Ubiquinone-8 + S-Adenosyl-homocysteine + 3 H+ | cytosol | 2.1.1.64 | lrs:PX52LOC_04221 | -
rxn03395_c: S-Adenosyl-L-Methionine:3-(All-Trans-Octaprenyl)Benzene-1,2-Diol 2-O-Methyltransferase | 2-Octaprenyl-6-hydroxyphenol + S-Adenosyl-L-methionine <=> 2-Octaprenyl-6-methoxyphenol + S-Adenosyl-homocysteine + H+ | cytosol | 2.1.1.222 | lrs:PX52LOC_04221 | -
rxn33220_c: S-Adenosyl-L-Methionine:3-Polyprenylcatechol 1-O-Methyltransferase; | 3-Polyprenylcatechol + S-Adenosyl-L-methionine <=> 2-Polyprenyl-6-methoxyphenol + S-Adenosyl-homocysteine + H+ | cytosol | 2.1.1.-, 2.1.1.222 | lrs:PX52LOC_04221 | -
rxn15785_c: R08781 | 2-Polyprenyl-3-methyl-5-hydroxy-6-methoxy-1,4-benzoquinone + S-Adenosyl-L-methionine <=> S-Adenosyl-homocysteine + Q | cytosol | 2.1.1.114, 2.1.1.64 | lrs:PX52LOC_04221 | -
rxn15783_c: R08774 | 2-Polyprenyl-6-methoxy-1,4-benzoquinone + S-Adenosyl-L-methionine <=> 2-Polyprenyl-3-methyl-6-methoxy-1,4-benzoquinone + S-Adenosyl-homocysteine + H+ | cytosol | 2.1.1.201 | cef:CE0481 | -
rxn06831_c: S-Adenosyl-L-Methione:Demethylmenaquinone Methyltransferase | 2dmmq7 + S-Adenosyl-L-methionine <=> mql7 + S-Adenosyl-homocysteine + H+ | cytosol | 2.1.1.163 | cef:CE0481 | -
rxn16584_c: S-adenosyl-L-methione:demethylmenaquinol methyltransferase | Demethylmenaquinol + S-Adenosyl-L-methionine <=> Menaquinol + S-Adenosyl-homocysteine + H+ | cytosol | 2.1.1.163 | cef:CE0481 | -
rxn11156_c: Nadh:Menaquinone Oxidoreductase | NADH + H+ + mql7 <=> NAD + Menaquinol | cytosol | 1.6.5.2 | emg:BBD33_11400 or cart:PA27867_0201 | -
rxn03397_c | 2-Octaprenyl-6-methoxy-1,4-benzoquinone + S-Adenosyl-L-methionine => 2-Octaprenyl-3-methyl-6-methoxy-1,4-benzoquinone + S-Adenosyl-homocysteine + H+ | cytosol | 2.1.1.201 | cef:CE0481 | -
rxn37937_c: Tyrosine Transaminase | L-Tyrosine + 2-Oxoglutarate <=> p-hydroxyphenylpyruvate + L-Glutamate | cytosol | 2.6.1.1, 2.6.1.5, 2.6.1.57 | chm:B842_00765 or cmd:B841_08525 | -
rxn19940_c: Menf | Chorismate <=> Isochorismate | cytosol | 5.4.4.2, 5.4.99.6 | cter:A606_08110 | -
rxn17648_c: Sephchc Synthase | 2-Oxoglutarate + H+ + Isochorismate => 2-Succinyl-5-enolpyruvyl-6-hydroxy-3-cyclohexene-1-carboxylate + CO2 | cytosol | 2.2.1.9 | cef:CE0478 | -
rxn20471_c: (1R,6R)-6-hydroxy-2-succinylcyclohexa-2,4-diene-1-carboxylate hydrolyase (2-succinylbenzoate-forming) | SHCHC => H2O + Succinylbenzoate | cytosol | 4.2.1.113 | chn:A605_02280 | -
rxn02831_c: O-Succinylbenzoate:CoA ligase (AMP-forming) | Succinylbenzoate + ATP + CoA => Succinylbenzoyl-CoA + PPi + AMP + H+ | cytosol | 6.2.1.26 | cfk:CFRA_01695 | -
rxn32673_c: Naphthoate Synthase | H+ + Succinylbenzoyl-CoA <=> H2O + 1,4-Dihydroxy-2-naphthoyl-CoA | cytosol | 4.1.3.36 | cmq:B840_01665 | -
rxn25494_c: 1,4-dihydroxy-2-naphthoyl-CoA hydrolase | 1,4-Dihydroxy-2-naphthoyl-CoA + H2O => CoA + H+ + 1-4-Dihydroxy-2-naphthoate | cytosol | 3.1.2.28 | chn:A605_07140 | -
rxn04673_c: rxn04673 | 1-4-Dihydroxy-2-naphthoate + Phytyl diphosphate => Demethylphylloquinone + CO2 + PPi + 2 H+ | cytosol | 2.5.1.- | cdx:CDES_02435 | -
rxn04674_c: rxn04674 | Demethylphylloquinone + S-Adenosyl-L-methionine => Vitamin K1 + S-Adenosyl-homocysteine + H+ | cytosol | 2.1.1.163 | cef:CE0481 | -

Genes: lrs:PX52LOC_04221, cef:CE0481, cfk:CFRA_01695, emg:BBD33_11400, cart:PA27867_0201, cdx:CDES_02435, chm:B842_00765, cmd:B841_08525, cter:A606_08110, chn:A605_02280, chn:A605_07140, cef:CE0478, cmq:B840_01665